Calvin cycle in Bradyrhizobium niftali

Class: Carbohydrate biosynthesis. Proteins placed by automatic annotation (unreviewed entries).

Member: fructose-bisphosphate aldolase (EC 4.1.2.13). Genes: E4K65_31480 (A0A4Y9LK21), E4K65_24185 (A0A4Y9LPE8)
  beta-D-fructose 1,6-bisphosphate = D-glyceraldehyde 3-phosphate + dihydroxyacetone phosphate [RHEA:14729]
